Oxidative phosphorylation - Dickeya ananatis
KEGG pathway dad00190
Organism: Dickeya ananatis (Prokaryotes > Bacteria > Enterobacteria > Dickeya)
Projected from a reference pathway through KEGG orthologs, so not all of it need apply to this organism.
Only part of this genome's gene assignments is listed here.
Class: Metabolism > Energy metabolism

Reactions:
- Succinate + Quinone => Fumarate + Hydroquinone. Quinone + Succinate <=> Hydroquinone + Fumarate (R02164, EC 1.3.5.1). Catalysed by succinate dehydrogenase flavoprotein subunit: sdhA (V6C41_14205); succinate dehydrogenase iron-sulfur subunit: V6C41_14210; succinate dehydrogenase membrane anchor subunit: sdhD (V6C41_14200); succinate dehydrogenase flavoprotein subunit: frdA (V6C41_05540); succinate dehydrogenase iron-sulfur subunit: V6C41_05545; succinate dehydrogenase subunit C: frdC (V6C41_05550); succinate dehydrogenase subunit D: frdD (V6C41_05555).
- Ubiquinone + NADH + H+ => Ubiquinol + NAD+. Ubiquinone + NADH + H+ + 4 H+ <=> Ubiquinol + NAD+ + 4 H+ (R11945, EC 7.1.1.2). Catalysed by NADH-quinone oxidoreductase subunit A: V6C41_00610; NADH-quinone oxidoreductase subunit B: V6C41_00605; NADH-quinone oxidoreductase subunit E: nuoE (V6C41_00595); NADH-quinone oxidoreductase subunit F: nuoF (V6C41_00590); NADH-quinone oxidoreductase subunit G: nuoG (V6C41_00585); NADH-quinone oxidoreductase subunit H: nuoH (V6C41_00580); NADH-quinone oxidoreductase subunit I: nuoI (V6C41_00575); NADH-quinone oxidoreductase subunit J: nuoJ (V6C41_00570); NADH-quinone oxidoreductase subunit K: nuoK (V6C41_00565); NADH-quinone oxidoreductase subunit M: nuoM (V6C41_00555); NADH-quinone oxidoreductase subunit N: nuoN (V6C41_00550); NADH-quinone oxidoreductase subunit C/D: nuoC (V6C41_00600).

Other genes on the map:
- cydX (V6C41_14245): (GenBank) cytochrome bd-I oxidase subunit CydX [K00424; EC 7.1.1.7]
- cydA (V6C41_14235): (GenBank) cytochrome ubiquinol oxidase subunit I [K00425; EC 7.1.1.7]
- V6C41_16615: cytochrome ubiquinol oxidase subunit I [K00425; EC 7.1.1.7]
- cydB (V6C41_14240): (GenBank) cytochrome d ubiquinol oxidase subunit II [K00426; EC 7.1.1.7]
- ppk1 (V6C41_01480): (GenBank) polyphosphate kinase 1 [K00937; EC 2.7.4.1]
- ppa (V6C41_03540): (GenBank) inorganic diphosphatase [K01507; EC 3.6.1.1]
- atpB (V6C41_09255): F-type H+-transporting ATPase subunit a [K02108]
- atpF (V6C41_09245): F-type H+-transporting ATPase subunit b [K02109]
- atpE (V6C41_09250): F-type H+-transporting ATPase subunit c [K02110]
- atpA (V6C41_09235): (GenBank) F0F1 ATP synthase subunit alpha [K02111; EC 7.1.2.2, 7.2.2.1]
- atpD (V6C41_09225): (GenBank) F0F1 ATP synthase subunit beta [K02112; EC 7.1.2.2, 7.2.2.1]
- atpH (V6C41_09240): F-type H+-transporting ATPase subunit delta [K02113]
- atpG (V6C41_09230): F-type H+-transporting ATPase subunit gamma [K02115]
- cyoE (V6C41_13355): (GenBank) heme o synthase [K02257; EC 2.5.1.141]
- cyoA (V6C41_13375): (GenBank) cytochrome o ubiquinol oxidase subunit II [K02297; EC 7.1.1.3]
- cyoB (V6C41_13370): (GenBank) cytochrome o ubiquinol oxidase subunit I [K02298; EC 7.1.1.3]
- V6C41_20940: NAD(P)/FAD-dependent oxidoreductase [K03885; EC 1.6.5.9]

Modules complete in this genome:
- Fumarate reductase, prokaryotes (M00150)
- Cytochrome bd ubiquinol oxidase (M00153)
- Succinate dehydrogenase, prokaryotes (M00149)
- F-type ATPase, prokaryotes and chloroplasts (M00157)
